UDP-alpha-D-xylose biosynthesis in Aquirufa antheringensis

Class: Nucleotide-sugar biosynthesis. Proteins placed by automatic annotation (unreviewed entries).

Other members. Genes: EWU20_10925 (A0A4Q9B905)
